RNA degradation - Staphylococcus schweitzeri
KEGG pathway ssh03018
Organism: Staphylococcus schweitzeri (Prokaryotes > Bacteria > Bacilli > Staphylococcus)
Genes are placed on KEGG's reference pathway by orthology. The organism may not use every step.
Class: Genetic Information Processing > Folding, sorting and degradation

The correct processing, quality control and turnover of cellular RNA molecules are critical to many aspects in the expression of genetic information. In eukaryotes, two major pathways of mRNA decay exist and both pathways are initiated by poly(A) shortening of the mRNA. In the 5' to 3' pathway, this is followed by decapping which then permits the 5' to 3' exonucleolytic degradation of transcripts. In the 3' to 5' pathway, the exosome, a large multisubunit complex, plays a key role. The exosome exists in archaeal cells, too. In bacteria, endoribonuclease E, a key enzyme involved in RNA decay and processing, organizes a protein complex called degradosome. RNase E or R interacts with the phosphate-dependent exoribonuclease polynucleotide phosphorylase, DEAD-box helicases, and additional factors in the RNA-degrading complex.

[Genes]
- eno (NCTC13712_00747): Enolase [K01689; EC 4.2.1.11]
- rnr (NCTC13712_00751): Ribonuclease R [K12573; EC 3.1.13.1]
- NCTC13712_02022: Probable DEAD-box ATP-dependent RNA helicase SA1885 [K05592; EC 5.6.2.7]
- recQ_1 (NCTC13712_00686): ATP-dependent DNA helicase recQ [K03654; EC 5.6.2.4]
- recQ_2 (NCTC13712_01471): ATP-dependent DNA helicase recQ [K03654; EC 5.6.2.4]
- rho (NCTC13712_02062): Transcription termination factor Rho [K03628]
- rny (NCTC13712_01231): Ribonuclease Y [K18682; EC 3.1.-.-]
- NCTC13712_01035: Ribonuclease J 1 [K12574; EC 3.1.-.-]
- NCTC13712_01220: Ribonuclease J 2 [K12574; EC 3.1.-.-]
- pfkA (NCTC13712_01688): 6-phosphofructokinase [K00850; EC 2.7.1.11]
- dnaK (NCTC13712_01577): Heat shock protein 70 [K04043]
- groL (NCTC13712_01965): chaperonin GroEL [K04077; EC 5.6.1.7]
- hfq (NCTC13712_01249): RNA-binding protein Hfq [K03666]
